Terpenoid backbone biosynthesis - Pochonia chlamydosporia
KEGG pathway pchm00900
Organism: Pochonia chlamydosporia (Eukaryotes > Fungi > Ascomycetes > Sordariomycetes)
Derived from the reference map by orthology, which does not show that the pathway is active here.
Only part of this genome's gene assignments is listed here.
Class: Metabolism > Metabolism of terpenoids and polyketides

C5 isoprenoid biosynthesis, mevalonate pathway (module M00095, complete in this genome)
(1) Acetyl-CoA <=> Acetoacetyl-CoA. 2 Acetyl-CoA <=> CoA + Acetoacetyl-CoA (R00238, EC 2.3.1.9). Catalysed by acetyl-CoA C-acetyltransferase: VFPPC_05244, VFPPC_06218, VFPPC_09682, VFPPC_11635.
(2) Acetoacetyl-CoA + Acetyl-CoA => (S)-3-Hydroxy-3-methylglutaryl-CoA. (S)-3-Hydroxy-3-methylglutaryl-CoA + CoA <=> Acetyl-CoA + H2O + Acetoacetyl-CoA (R01978, EC 2.3.3.10). Catalysed by hydroxymethylglutaryl-CoA synthase: VFPPC_03631, VFPPC_15418.
(3) (S)-3-Hydroxy-3-methylglutaryl-CoA => (R)-Mevalonate. (R)-Mevalonate + CoA + 2 NADP+ <=> (S)-3-Hydroxy-3-methylglutaryl-CoA + 2 NADPH + 2 H+ (R02082, EC 1.1.1.34). Catalysed by hydroxymethylglutaryl-CoA reductase (NADPH): VFPPC_08796.
(4) (R)-Mevalonate => (R)-5-Phosphomevalonate. ATP + (R)-Mevalonate <=> ADP + (R)-5-Phosphomevalonate (R02245, EC 2.7.1.36). Catalysed by mevalonate kinase: VFPPC_09849, VFPPC_17928.
(5) (R)-5-Phosphomevalonate => (R)-5-Diphosphomevalonate. ATP + (R)-5-Phosphomevalonate <=> ADP + (R)-5-Diphosphomevalonate (R03245, EC 2.7.4.2). Catalysed by phosphomevalonate kinase: VFPPC_05235.
(6) (R)-5-Diphosphomevalonate => Isopentenyl diphosphate. ATP + (R)-5-Diphosphomevalonate <=> ADP + Orthophosphate + Isopentenyl diphosphate + CO2 (R01121, EC 4.1.1.33). Catalysed by diphosphomevalonate decarboxylase: VFPPC_13446.
(7) Isopentenyl diphosphate <=> Dimethylallyl diphosphate (R01123, EC 5.3.3.2). Catalysed by isopentenyl-diphosphate Delta-isomerase: VFPPC_05215.

C10-C20 isoprenoid biosynthesis, non-plant eukaryotes (module M00367, complete in this genome)
(1) Dimethylallyl diphosphate + Isopentenyl diphosphate => Geranyl diphosphate. Dimethylallyl diphosphate + Isopentenyl diphosphate <=> Diphosphate + Geranyl diphosphate (R01658, EC 2.5.1.1). Catalysed by farnesyl diphosphate synthase: VFPPC_05904, VFPPC_10232; geranylgeranyl diphosphate synthase, type III: VFPPC_02216, VFPPC_09603.
(2) Geranyl diphosphate + Isopentenyl diphosphate => trans,trans-Farnesyl diphosphate. Geranyl diphosphate + Isopentenyl diphosphate <=> Diphosphate + trans,trans-Farnesyl diphosphate (R02003, EC 2.5.1.10). Catalysed by farnesyl diphosphate synthase: VFPPC_05904, VFPPC_10232; geranylgeranyl diphosphate synthase, type III: VFPPC_02216, VFPPC_09603.
(3) trans,trans-Farnesyl diphosphate + Isopentenyl diphosphate => Geranylgeranyl diphosphate. trans,trans-Farnesyl diphosphate + Isopentenyl diphosphate <=> Diphosphate + Geranylgeranyl diphosphate (R02061, EC 2.5.1.29). Catalysed by geranylgeranyl diphosphate synthase, type III: VFPPC_02216, VFPPC_09603.

Further reactions
* Isopentenyl phosphate => Isopentenyl diphosphate. ATP + Isopentenyl phosphate <=> ADP + Isopentenyl diphosphate (R10093, EC 2.7.4.26). Catalysed by isopentenyl phosphate kinase: VFPPC_05924.
* trans,trans-Farnesyl diphosphate => ditrans,polycis-Polyprenyl diphosphate. trans,trans-Farnesyl diphosphate + n Isopentenyl diphosphate <=> ditrans,polycis-Polyprenyl diphosphate + n Diphosphate (R05556, EC 2.5.1.87). Catalysed by ditrans,polycis-polyprenyl diphosphate synthase: VFPPC_09025, VFPPC_13797; dehydrodolichyl diphosphate syntase complex subunit NUS1: VFPPC_09205.
* trans,trans-Farnesyl diphosphate => all-trans-Hexaprenyl diphosphate. trans,trans-Farnesyl diphosphate + 3 Isopentenyl diphosphate <=> all-trans-Hexaprenyl diphosphate + 3 Diphosphate (R09245, EC 2.5.1.83). Catalysed by hexaprenyl diphosphate synthase: VFPPC_04198.
* trans,trans-Farnesyl diphosphate => S-Farnesyl protein. trans,trans-Farnesyl diphosphate + Protein-cysteine <=> S-Farnesyl protein + Diphosphate (R09844, EC 2.5.1.58). Catalysed by protein farnesyltransferase/geranylgeranyltransferase type-1 subunit alpha: VFPPC_16284.
* S-Farnesyl protein => Protein C-terminal S-farnesyl-L-cysteine. S-Farnesyl protein + H2O <=> Protein C-terminal S-farnesyl-L-cysteine + Peptide (R09845, EC 3.4.24.84). Catalysed by STE24 endopeptidase: VFPPC_13973; intramembrane prenyl-peptidase: VFPPC_14155.
* Farnesylcysteine => 2-trans,6-trans-Farnesal. Farnesylcysteine + Oxygen + H2O <=> 2-trans,6-trans-Farnesal + L-Cysteine + Hydrogen peroxide (R09562, EC 1.8.3.5, 1.8.3.6). Catalysed by prenylcysteine oxidase / farnesylcysteine lyase: VFPPC_07970.
* Geranylgeranyl diphosphate => all-trans-Hexaprenyl diphosphate. Geranylgeranyl diphosphate + 2 Isopentenyl diphosphate <=> all-trans-Hexaprenyl diphosphate + 2 Diphosphate (R09246, EC 2.5.1.82). Catalysed by hexaprenyl diphosphate synthase: VFPPC_04198.

Modules complete in this genome
* C10-C20 isoprenoid biosynthesis, non-plant eukaryotes (M00367)
* C5 isoprenoid biosynthesis, mevalonate pathway (M00095)
